Organism: Homo sapiens
Evidence: text mining, prediction, high-throughput screens or automatic expansion of pathway diagrams; not curated as such by hand

Text-mined or predicted regulation:
- SP1 (Transcription factor Sp1) induces transcription of [this gene product] [ExTRI; PMID 10567217, 17511886, 8955189]
- TP53 (Cellular tumor antigen p53) induces transcription of [this gene product] [ExTRI; PMID 11956069, 12527807, 8948636]
- MYB (Transcriptional activator Myb) induces transcription of [this gene product] [ExTRI; PMID 18778717, 9045645]
- TFDP1 (Transcription factor Dp-1) induces transcription of [this gene product] [ExTRI; PMID 10778981, 1297652]
- EGR1 (Early growth response protein 1) induces transcription of [this gene product] [ExTRI; PMID 8955189]
- HBP1 (HMG box-containing protein 1) induces transcription of [this gene product] [ExTRI; PMID 19223331]
- IRF1 (Interferon regulatory factor 1) induces transcription of [this gene product] [ExTRI; PMID 17395590]
- MBD2 (Methyl-CpG-binding domain protein 2) induces transcription of [this gene product] [ExTRI; PMID 14530963]
- NOTO (Homeobox protein notochord) induces transcription of [this gene product] [ExTRI; PMID 10778981]
- NR1H3 (Oxysterols receptor LXR-alpha) induces transcription of [this gene product] [ExTRI, ReMap, DoRothEA confidence D; PMID 16943198]
- SP3 (Transcription factor Sp3) induces transcription of [this gene product] [ExTRI; PMID 17511886]
- TAL1 (T-cell acute lymphocytic leukemia protein 1) induces transcription of [this gene product] [ExTRI, PAZAR, DoRothEA confidence D; PMID 8895560]
- TBX21 (T-box transcription factor TBX21) induces transcription of [this gene product] [ExTRI; PMID 19286569]
- Transcription factors without a cited paper, each regulates transcription of [this gene product]: ATF1, BATF, STAT5A, ZBED1, ZBTB33, ZNF207 [ReMap, DoRothEA confidence D]; BCL11A, BCL3, BCLAF1, MEF2C, POU2F2, SPI1, TAF1, TBP [ENCODE-proximal]; E2F1 [RegNetwork, TRED, DoRothEA confidence D]; FOS, HNF4A [PAZAR, DoRothEA confidence D]; MEF2A, PAX5, RXRA [ENCODE-proximal, ReMap, DoRothEA confidence D]

Target: CD74
Identifier: P04233
Protein name: HLA class II histocompatibility antigen gamma chain